# Polr2d
Organism: Mus musculus (translated from human by orthology)
Identifier: Q9D7M8
Protein name: DNA-directed RNA polymerase II subunit RPB4

Regulation collected from pathway and interaction resources:
1. Signalling regulators without a cited paper, each activates Polr2d: Ccnt1, Ccnt2, Cdk9, Ercc2, Gtf2h1, Gtf2h3, Gtf2h4 [Wang]
2. Foxp3 (Forkhead box protein P3) regulates transcription of Polr2d [HTRIdb; PMID 20554955]
3. Transcription factors without a cited paper, each regulates transcription of Polr2d: E2f4 [ARACNe-GTEx, PAZAR, RegNetwork, TRED, DoRothEA confidence A]
4. Binding partners, no direction known: Med10 [HINT, SPIKE; PMID 15175163, 35271311, 17145710]; Med26 [HINT, SPIKE; PMID 15175163, 21729782, 17145710]; Med29 [HINT, SPIKE; PMID 15175163, 35271311, 17145710]; Med9 [HINT, SPIKE; PMID 15175163, 35271311, 17145710]; Polr2b [HINT, HPRD, Wang; PMID 10567706, 27193682, 31110295, 33707221, 33961781, 35271311]; Polr2c [HINT, HPRD, Wang; PMID 10567706, 18562274, 33961781, 35271311]; Polr2e [HINT, HPRD, Wang; PMID 10567706, 33961781, 35271311]; Polr2f [HINT, Wang; PMID 33961781, 35271311]; Polr2g [HINT, HPRD, Wang; PMID 10567706, 16282592, 26496610, 27193682, 30190596, 31110295, 33707221, 33767390, 33961781, 35271311, 9528765]; Polr2h [HINT, HPRD, Wang; PMID 10567706, 35271311]; Polr2i [HINT, Wang; PMID 33961781, 35271311]; Polr2j [HINT, Wang; PMID 33961781, 35271311]; Polr2k [HINT, HPRD, Wang; PMID 10567706, 35271311]; Polr2l [HINT, HPRD, IntAct, Lit-BM-17, Wang; PMID 10567706, 33961781, 21988832]